Pathway: Pentose phosphate pathway - Schistocerca gregaria (desert locust)
KEGG pathway sgre00030
Organism: Schistocerca gregaria (desert locust) (Eukaryotes > Animals > Insects > other Insecta)
Projected from a reference pathway through KEGG orthologs, so not all of it need apply to this organism.
Class: Metabolism > Carbohydrate metabolism

The pentose phosphate pathway is a process of glucose turnover that produces NADPH as reducing equivalents and pentoses as essential parts of nucleotides. There are two different phases in the pathway. One is irreversible oxidative phase in which glucose-6P is converted to ribulose-5P by oxidative decarboxylation, and NADPH is generated. The other is reversible non-oxidative phase in which phosphorylated sugars are interconverted to generate xylulose-5P, ribulose-5P, and ribose-5P. Phosphoribosyl pyrophosphate (PRPP) formed from ribose-5P is an activated compound used in the biosynthesis of histidine and purine/pyrimidine nucleotides. This pathway map also shows the Entner-Doudoroff pathway where 6-P-gluconate is dehydrated and then cleaved into pyruvate and glyceraldehyde-3P.

[Pentose phosphate pathway (Pentose phosphate cycle) (module M00004, complete in this genome)]
1) beta-D-Glucose 6-phosphate => D-Glucono-1,5-lactone 6-phosphate. beta-D-Glucose 6-phosphate + NADP+ <=> D-Glucono-1,5-lactone 6-phosphate + NADPH + H+ (R02736, EC 1.1.1.363, 1.1.1.49). Catalysed by glucose-6-phosphate 1-dehydrogenase: Zw (126297494), 126316738. Alternatively: beta-D-Glucose 6-phosphate + NAD+ <=> D-Glucono-1,5-lactone 6-phosphate + NADH + H+ (R10907, EC 1.1.1.363). Catalysed by glucose-6-phosphate 1-dehydrogenase: Zw, 126316738.
2) D-Glucono-1,5-lactone 6-phosphate => 6-Phospho-D-gluconate. D-Glucono-1,5-lactone 6-phosphate + H2O <=> 6-Phospho-D-gluconate (R02035, EC 3.1.1.31). Catalysed by 6-phosphogluconolactonase: 126340607.
3) 6-Phospho-D-gluconate => D-Ribulose 5-phosphate. 6-Phospho-D-gluconate + NADP+ <=> D-Ribulose 5-phosphate + CO2 + NADPH + H+ (R01528, EC 1.1.1.44). Catalysed by 6-phosphogluconate dehydrogenase: Pgd (126295000), 126316920. Alternatively: 6-Phospho-D-gluconate + NAD+ <=> D-Ribulose 5-phosphate + CO2 + NADH + H+ (R10221, EC 1.1.1.343). Catalysed by 6-phosphogluconate dehydrogenase: Pgd, 126316920.
4) D-Ribulose 5-phosphate <=> D-Xylulose 5-phosphate (R01529, EC 5.1.3.1). Catalysed by ribulose-phosphate 3-epimerase: Rpe (126291572).
5) From the product of step 3: D-Ribulose 5-phosphate <=> D-Ribose 5-phosphate. D-Ribose 5-phosphate <=> D-Ribulose 5-phosphate (R01056, EC 5.3.1.6). Catalysed by ribose 5-phosphate isomerase A: Rpi (126267286), 126320582.
6) D-Ribose 5-phosphate + D-Xylulose 5-phosphate <=> Sedoheptulose 7-phosphate + D-Glyceraldehyde 3-phosphate. Sedoheptulose 7-phosphate + D-Glyceraldehyde 3-phosphate <=> D-Ribose 5-phosphate + D-Xylulose 5-phosphate (R01641, EC 2.2.1.1). Catalysed by transketolase: 126299542, 126318198.
7) Sedoheptulose 7-phosphate + D-Glyceraldehyde 3-phosphate <=> D-Erythrose 4-phosphate + D-Fructose 6-phosphate (R08575, EC 2.2.1.2). Catalysed by transaldolase: Taldo (126281532), 126317116.
8) D-Erythrose 4-phosphate + D-Xylulose 5-phosphate <=> D-Fructose 6-phosphate + D-Glyceraldehyde 3-phosphate. D-Fructose 6-phosphate + D-Glyceraldehyde 3-phosphate <=> D-Erythrose 4-phosphate + D-Xylulose 5-phosphate (R01067, EC 2.2.1.1). Catalysed by transketolase: 126299542, 126318198.
9) D-Fructose 6-phosphate <=> alpha-D-Glucose 6-phosphate. alpha-D-Glucose 6-phosphate <=> D-Fructose 6-phosphate (R13199, EC 5.3.1.9). Catalysed by glucose-6-phosphate isomerase: 126278243, 126332398.
10) alpha-D-Glucose 6-phosphate <=> beta-D-Glucose 6-phosphate (R02739, EC 5.3.1.9). Catalysed by glucose-6-phosphate isomerase: 126278243, 126332398.

[Further reactions]
* D-Fructose 6-phosphate => D-Fructose 1,6-bisphosphate. ATP + D-Fructose 6-phosphate <=> ADP + D-Fructose 1,6-bisphosphate (R00756, EC 2.7.1.11). Catalysed by 6-phosphofructokinase 1: 126267969, Pfk (126345893).
* D-Fructose 1,6-bisphosphate <=> D-Glyceraldehyde 3-phosphate. D-Fructose 1,6-bisphosphate <=> Glycerone phosphate + D-Glyceraldehyde 3-phosphate (R01068, EC 4.1.2.13). Catalysed by fructose-bisphosphate aldolase, class I: 126284898, 126285003, 126315341.
* D-Ribose 5-phosphate <=> 5-Phospho-alpha-D-ribose 1-diphosphate. ATP + D-Ribose 5-phosphate <=> AMP + 5-Phospho-alpha-D-ribose 1-diphosphate (R01049, EC 2.7.6.1). Catalysed by ribose-phosphate pyrophosphokinase: Prps (126267050), 126319877, 126329588, 126329589.
* D-Fructose 1,6-bisphosphate => D-Fructose 6-phosphate. D-Fructose 1,6-bisphosphate + H2O <=> D-Fructose 6-phosphate + Orthophosphate (R00762, EC 3.1.3.11). Catalysed by fructose-1,6-bisphosphatase I: fbp (126281958).
* alpha-D-Glucose 6-phosphate <=> beta-D-Fructose 6-phosphate (R02740, EC 5.3.1.9). Catalysed by glucose-6-phosphate isomerase: 126278243, 126332398.
* D-Glycerate => 2-Phospho-D-glycerate. D-Glycerate + ATP <=> 2-Phospho-D-glycerate + ADP (R08572, EC 2.7.1.165). Catalysed by glycerate 2-kinase: 126278316.
* D-Glucose => D-Glucono-1,5-lactone. D-Glucose + Quinone <=> D-Glucono-1,5-lactone + Hydroquinone (R00305, EC 1.1.5.9). Catalysed by glucose 1-dehydrogenase (FAD, quinone): 126267497, 126267498, 126268037, Gld (126284756), 126284811, 126284812, 126329483, 126361126.
* D-Glucono-1,5-lactone => D-Gluconic acid. D-Glucono-1,5-lactone + H2O <=> D-Gluconic acid (R01519, EC 3.1.1.17). Catalysed by gluconolactonase: 126298174, 126298210, 126298212, 126298213, 126298214.
* D-Ribose <=> D-Ribose 5-phosphate. ATP + D-Ribose <=> ADP + D-Ribose 5-phosphate (R01051, EC 2.7.1.15). Catalysed by ribokinase: 126267019.
* alpha-D-Ribose 1-phosphate <=> D-Ribose 5-phosphate (R01057, EC 5.4.2.2, 5.4.2.7). Catalysed by phosphoglucomutase: Pgm1 (126297866), 126316437, 126355409; phosphoglucomutase / phosphopentomutase: Pgm2a (126278986).
* Sedoheptulose => Sedoheptulose 7-phosphate. ATP + Sedoheptulose <=> ADP + Sedoheptulose 7-phosphate (R01844, EC 2.7.1.14). Catalysed by sedoheptulokinase: 126350882.
* 2-Deoxy-D-ribose 1-phosphate <=> 2-Deoxy-D-ribose 5-phosphate (R02749, EC 5.4.2.7). Catalysed by phosphoglucomutase / phosphopentomutase: Pgm2a.
* 2-Deoxy-D-ribose 5-phosphate <=> D-Glyceraldehyde 3-phosphate. 2-Deoxy-D-ribose 5-phosphate <=> D-Glyceraldehyde 3-phosphate + Acetaldehyde (R01066, EC 4.1.2.4). Catalysed by deoxyribose-phosphate aldolase: Dera (126284368).
* Deoxyribose <=> 2-Deoxy-D-ribose 5-phosphate. 2-Deoxy-D-ribose 5-phosphate + ADP <=> Deoxyribose + ATP (R02750, EC 2.7.1.15). Catalysed by ribokinase: 126267019.

[Compounds on the reference map, across all species]
Pyruvate; D-Glucose; D-Fructose 6-phosphate; D-Ribose 5-phosphate; D-Glyceraldehyde 3-phosphate; 5-Phospho-alpha-D-ribose 1-diphosphate; D-Ribose; 3-Phospho-D-glycerate; D-Glucono-1,5-lactone; D-Ribulose 5-phosphate; 2-Dehydro-3-deoxy-D-gluconate; beta-D-Glucose; D-Xylulose 5-phosphate; D-Gluconic acid; D-Glycerate; D-Erythrose 4-phosphate; 6-Phospho-D-gluconate; D-Fructose 1,6-bisphosphate; D-Glyceraldehyde; alpha-D-Ribose 1-phosphate; 2-Phospho-D-glycerate; alpha-D-Glucose 6-phosphate; 2-Deoxy-D-ribose 1-phosphate; 2-Deoxy-D-ribose 5-phosphate; D-Ribose 1,5-bisphosphate; beta-D-Glucose 6-phosphate; D-Ribulose 1,5-bisphosphate; 6-Phospho-2-dehydro-D-gluconate; D-Glucono-1,5-lactone 6-phosphate; Deoxyribose; Sedoheptulose; 2-Amino-2-deoxy-D-gluconate; 2-Dehydro-3-deoxy-6-phospho-D-gluconate; Sedoheptulose 7-phosphate; D-arabino-Hex-3-ulose 6-phosphate; 2-Keto-D-gluconic acid; D-Glucosaminate-6-phosphate

[Modules complete in this genome]
* Pentose phosphate pathway (Pentose phosphate cycle) (M00004)
* PRPP biosynthesis, ribose-5P => PRPP (M00005)
* Pentose phosphate pathway, oxidative phase, glucose-6P => ribulose-5P (M00006)
* Pentose phosphate pathway, non-oxidative phase, fructose-6P => ribose-5P (M00007)

[Related pathways]
* Glycolysis / Gluconeogenesis; Pentose and glucuronate interconversions; Galactose metabolism; Purine metabolism; Pyrimidine metabolism; Histidine metabolism; Glyoxylate and dicarboxylate metabolism; Vitamin B6 metabolism
